Polypeptide chain elongation in Loktanella fryxellensis

Class: Protein biosynthesis. Proteins placed by automatic annotation (unreviewed entries).

Other members. Genes: efp (SAMN04488003_11733, A0A1H8GPQ0)
